Organism: Daucus carota

Inferred computationally, by protein orthology, from the curated rice pathway; names of forms and residue numbers follow that pathway's proteins.

Steps, following the curated links (steps without a link are placed after those that make their inputs):

Step 1. Conversion of allantoin to allantoate
Inputs: H2O + allantoin [endoplasmic reticulum lumen]
Outputs: allantoate [endoplasmic reticulum lumen]
Catalysed by: LOC108205102 [endoplasmic reticulum lumen], allantoinase activity (EC 3.5.2.5)
Where:
  allantoate = allantoic acid
Followed by: step 2

Step 2. Conversion of allantoate to ureidoglycine
Inputs: H2O + allantoate [endoplasmic reticulum lumen]
Outputs: S-ureidoglycine [endoplasmic reticulum lumen] + CO2 [endoplasmic reticulum lumen] + NH4+ [endoplasmic reticulum lumen]
Catalysed by: LOC108225564 [endoplasmic reticulum lumen], allantoate deiminase activity (EC 3.5.3.9)
Where:
  S-ureidoglycine = (S)-2-ureidoglycine zwitterion
Followed by: step 3

Step 3. Conversion of ureidoglycine to ureidoglycolate
Inputs: S-ureidoglycine [endoplasmic reticulum lumen] + H2O
Outputs: S-(-)-Ureidoglycolate [endoplasmic reticulum lumen] + NH4+ [endoplasmic reticulum lumen]
Catalysed by: LOC108209423 [endoplasmic reticulum lumen], ureidoglycine aminohydrolase activity (EC 3.5.3.26)
Where:
  S-(-)-Ureidoglycolate = (-)-ureidoglycolic acid
Followed by: step 4

Step 4. Conversion of ureidoglycolate to glyoxylate
Inputs: H2O + S-(-)-Ureidoglycolate [endoplasmic reticulum lumen]
Outputs: glyoxylate [endoplasmic reticulum lumen] + CO2 [endoplasmic reticulum lumen] + NH4+ [endoplasmic reticulum lumen]
Catalysed by: LOC108197102 [endoplasmic reticulum lumen], ureidoglycolate hydrolase activity (EC 3.5.1.116)
Where:
  glyoxylate = glyoxylic acid
Followed by: step 5

Step 5. Conversion of glyoxylate to 2-hydroxy-3-oxopropanoic acid
Inputs: glyoxylate
Outputs: 2-hydroxy-3-oxopropanoic acid + CO2
Location: plastid stroma
Catalysed by: Homologues of tartronate-semialdehyde synthase, tartronate-semialdehyde synthase activity (EC 4.1.1.47)
Where:
  Homologues of tartronate-semialdehyde synthase = any of LOC108216609, LOC108223320, LOC108217920, LOC108222368

Step 6. Conversion of glycerate to 3-phosphoglycerate
Inputs: D-glycerate + ATP
Outputs: ADP + 3PG
Location: plastid stroma
Catalysed by: LOC108193584 [chloroplast], glycerate kinase activity (EC 2.7.1.31)
Where:
  D-glycerate = D-glyceric acid
  3PG = 3-phosphonato-D-glycerate(3-)

Members (9): LOC108193584, LOC108197102, LOC108205102, LOC108209423, LOC108216609, LOC108217920, LOC108222368, LOC108223320, LOC108225564

These steps make up the pathway: Allantoin degradation
Plant Reactome R-DCA-1119502; GO: allantoin catabolic process (GO:0000256)

Parent pathway: Amine and polyamine biosynthesis